Organism: Gilliamella apicola. Proteins placed by automatic annotation (unreviewed entries).

Sub-pathway: prephenate from chorismate
Step 1 of 1: chorismate mutase (EC 5.4.99.5); prephenate dehydratase (EC 4.2.1.51). Genes: pheA (DKK70_03845, A0A2V4E8B5)
  chorismate = prephenate [RHEA:13897]
  prephenate + H(+) = 3-phenylpyruvate + CO2 + H2O [RHEA:21648]

Not placed at a step:
Other members. Genes: tyrA (DKK70_00560, A0A2V4E9Q3)

Pathway: prephenate biosynthesis (metabolic intermediate biosynthesis) in Gilliamella apicola.
